A KEGG organism pathway
Organism: Candidatus Nanopelagicus hibericus (Prokaryotes > Bacteria > Actinomycetota > Nanopelagicus)
Projected from a reference pathway through KEGG orthologs, so not all of it need apply to this organism.
Only part of this genome's gene assignments is listed here.

Genes:
  B1s21160_03340: 16S ribosomal RNA [K01977]
  B1s21160_03335: 23S ribosomal RNA [K01980]
  rrf (B1s21160_03330): 5S ribosomal RNA [K01985]
  B1s21160_00570: large subunit ribosomal protein L1 [K02863]
  B1s21160_00575: large subunit ribosomal protein L10 [K02864]
  B1s21160_00565: large subunit ribosomal protein L11 [K02867]
  B1s21160_00780: large subunit ribosomal protein L13 [K02871]
  B1s21160_00685: large subunit ribosomal protein L14 [K02874]
  B1s21160_00725: large subunit ribosomal protein L15 [K02876]
  B1s21160_00670: large subunit ribosomal protein L16 [K02878]
  B1s21160_00770: large subunit ribosomal protein L17 [K02879]
  B1s21160_00710: large subunit ribosomal protein L18 [K02881]
  B1s21160_02340: large subunit ribosomal protein L19 [K02884]
  B1s21160_00650: large subunit ribosomal protein L2 [K02886]
  B1s21160_03385: large subunit ribosomal protein L20 [K02887]
  B1s21160_04490: large subunit ribosomal protein L21 [K02888]
  B1s21160_00660: large subunit ribosomal protein L22 [K02890]
  B1s21160_00645: large subunit ribosomal protein L23 [K02892]
  B1s21160_00690: large subunit ribosomal protein L24 [K02895]
  B1s21160_05315: large subunit ribosomal protein L25 [K02897]
  B1s21160_04485: large subunit ribosomal protein L27 [K02899]
  B1s21160_03970: large subunit ribosomal protein L28 [K02902]
  B1s21160_00675: large subunit ribosomal protein L29 [K02904]
  B1s21160_00635: large subunit ribosomal protein L3 [K02906]
  B1s21160_00720: large subunit ribosomal protein L30 [K02907]
  B1s21160_04910: large subunit ribosomal protein L31 [K02909]
  B1s21160_03940: large subunit ribosomal protein L32 [K02911]
  B1s21160_00530: large subunit ribosomal protein L33 [K02913]
  B1s21160_06275: large subunit ribosomal protein L34 [K02914]
  B1s21160_03390: large subunit ribosomal protein L35 [K02916]
  B1s21160_00640: large subunit ribosomal protein L4 [K02926]
  B1s21160_00695: large subunit ribosomal protein L5 [K02931]
  B1s21160_00705: large subunit ribosomal protein L6 [K02933]
  B1s21160_00580: large subunit ribosomal protein L7/L12 [K02935]
  B1s21160_06160: large subunit ribosomal protein L9 [K02939]
  B1s21160_03535: small subunit ribosomal protein S1 [K02945]
  B1s21160_00630: small subunit ribosomal protein S10 [K02946]
  B1s21160_00755: small subunit ribosomal protein S11 [K02948]
  B1s21160_00610: small subunit ribosomal protein S12 [K02950]
  B1s21160_00750: small subunit ribosomal protein S13 [K02952]
  B1s21160_04255: small subunit ribosomal protein S15 [K02956]
  B1s21160_03900: small subunit ribosomal protein S16 [K02959]
  B1s21160_00680: small subunit ribosomal protein S17 [K02961]
  B1s21160_06165: small subunit ribosomal protein S18 [K02963]
  B1s21160_00655: small subunit ribosomal protein S19 [K02965]
  B1s21160_04395: small subunit ribosomal protein S2 [K02967]
  B1s21160_04095: small subunit ribosomal protein S20 [K02968]
  B1s21160_00665: small subunit ribosomal protein S3 [K02982]
  B1s21160_00760: small subunit ribosomal protein S4 [K02986]
  B1s21160_00715: small subunit ribosomal protein S5 [K02988]
  B1s21160_06175: small subunit ribosomal protein S6 [K02990]
  B1s21160_00615: small subunit ribosomal protein S7 [K02992]
  B1s21160_00700: small subunit ribosomal protein S8 [K02994]
  B1s21160_00785: small subunit ribosomal protein S9 [K02996]

Name of this pathway: Ribosome - Candidatus Nanopelagicus hibericus
KEGG pathway nhi03010
Class: Genetic Information Processing > Translation
